AGORA2 Roseburia faecis M72: Folate metabolism
Organism: Roseburia faecis M72
11 reactions and 8 genes.

- chorismate + L-glutamine → 4-amino-4-deoxychorismate + L-glutamate in the cytosol. 4-amino-4-deoxychorismate synthase (EC 2.6.1.85), encoded by M72_RS16055.
- ATP + Dihydropteroate + L-glutamate → ADP + 7,8-Dihydrofolate + H+ + phosphate in the cytosol. dihydrofolate synthase (EC 6.3.2.12), encoded by M72_RS14665 and M72_RS14665.
- 7,8-Dihydrofolate + NADP+ ⇌ Folate + NADPH in the cytosol. dihydrofolate reductase (EC 1.5.1.3), encoded by M72_RS10410.
- 7,8-Dihydrofolate + H+ + NADPH ⇌ NADP+ + 5,6,7,8-Tetrahydrofolate in the cytosol. Dihydrofolate Reductase (EC 1.5.1.3), encoded by M72_RS10410.
- ATP + L-glutamate + 5,6,7,8-Tetrahydrofolate → ADP + H+ + phosphate + Tetrahydrofolyl-[Glu](2) in the cytosol. TetrahydrofolateL-glutamate gamma-ligase (ADP-forming) (EC 6.3.2.17), encoded by M72_RS14665 and M72_RS14665.
- ATP + Formate + 5,6,7,8-Tetrahydrofolate → 10-Formyltetrahydrofolate + ADP + phosphate in the cytosol. Formate-Tetrahydrofolate Ligase (EC 6.3.2.17), encoded by M72_RS07770.
- 10-Formyltetrahydrofolate + ATP + 4 L-glutamate → 10-formyltetrahydrofolate-[Glu](5) + ADP + 3 H2O + H+ + phosphate in the cytosol. Folylpolyglutamate Synthetase (10Fthf) (EC 6.3.2.17), encoded by M72_RS14665 and M72_RS14665.
- H2O + 5,10-Methenyltetrahydrofolate ⇌ 10-Formyltetrahydrofolate + H+ in the cytosol. Methenyltetrahydrofolate Cyclohydrolase (EC 3.5.4.9), encoded by M72_RS07770 or (M72_RS07775 and M72_RS07775).
- 5-formyltetrahydrofolate(2-) + ATP → ADP + 5,10-Methenyltetrahydrofolate + phosphate in the cytosol. 5-Formethyltetrahydrofolate Cyclo-Ligase (EC 6.3.3.2), encoded by M72_RS08255.
- 5,10-Methylenetetrahydrofolate + NADP+ ⇌ 5,10-Methenyltetrahydrofolate + NADPH in the cytosol. Methylenetetrahydrofolate Dehydrogenase (NADP) (EC 1.5.1.5), encoded by M72_RS07775 and M72_RS07775.
- 5-Methyltetrahydrofolate + NADP+ ⇌ 2 H+ + 5,10-Methylenetetrahydrofolate + NADPH in the cytosol. methylenetetrahydrofolate reductase NADPH2 (EC 1.5.1.20), encoded by M72_RS04885 or M72_RS12745.